Organism: Eutrema salsugineum
Source: PlantRegMap (part 3 of 7)
Method: promoter scan with the factor's binding motif, no further support

Genes with the motif in their promoter, continued:
Thhalv10015824m.g, Thhalv10004235m.g, Thhalv10016704m.g, Thhalv10008838m.g, Thhalv10010159m.g, Thhalv10018020m.g, Thhalv10017353m.g, Thhalv10008798m.g, Thhalv10025667m.g, Thhalv10027948m.g, Thhalv10008239m.g, Thhalv10017201m.g, Thhalv10023310m.g, Thhalv10024771m.g, Thhalv10024646m.g, Thhalv10017412m.g, Thhalv10022113m.g, Thhalv10007291m.g, Thhalv10023980m.g, Thhalv10002520m.g, Thhalv10014336m.g, Thhalv10004623m.g, Thhalv10011345m.g, Thhalv10027038m.g, Thhalv10023991m.g,
Thhalv10013909m.g, Thhalv10026143m.g, Thhalv10013915m.g, Thhalv10026559m.g, Thhalv10015492m.g, Thhalv10001246m.g, Thhalv10005214m.g, Thhalv10026071m.g, Thhalv10009136m.g, Thhalv10007317m.g, Thhalv10012609m.g, Thhalv10024690m.g, Thhalv10021290m.g, Thhalv10007777m.g, Thhalv10016170m.g, Thhalv10025332m.g, Thhalv10018589m.g, Thhalv10028711m.g, Thhalv10012428m.g, Thhalv10012353m.g, Thhalv10008774m.g, Thhalv10013487m.g, Thhalv10009597m.g, Thhalv10012681m.g, Thhalv10005354m.g,
Thhalv10009559m.g, Thhalv10024074m.g, Thhalv10011644m.g, Thhalv10012128m.g, Thhalv10006519m.g, Thhalv10010375m.g, Thhalv10028696m.g, Thhalv10022856m.g, Thhalv10014274m.g, Thhalv10013858m.g, Thhalv10016344m.g, Thhalv10008543m.g, Thhalv10028197m.g, Thhalv10009631m.g, Thhalv10005155m.g, Thhalv10022154m.g, Thhalv10013116m.g, Thhalv10020160m.g, Thhalv10005200m.g, Thhalv10021871m.g, Thhalv10018558m.g, Thhalv10016160m.g, Thhalv10014790m.g, Thhalv10005216m.g, Thhalv10022799m.g,
Thhalv10013767m.g, Thhalv10011165m.g, Thhalv10002375m.g, Thhalv10002921m.g, Thhalv10017492m.g, Thhalv10000308m.g, Thhalv10024134m.g, Thhalv10015199m.g, Thhalv10009552m.g, Thhalv10002142m.g, Thhalv10016453m.g, Thhalv10010271m.g, Thhalv10000837m.g, Thhalv10024656m.g, Thhalv10027573m.g, Thhalv10019728m.g, Thhalv10014203m.g, Thhalv10008740m.g, Thhalv10009805m.g, Thhalv10015493m.g, Thhalv10003886m.g, Thhalv10018524m.g, Thhalv10013252m.g, Thhalv10002999m.g, Thhalv10001176m.g,
Thhalv10004640m.g, Thhalv10001164m.g, Thhalv10014996m.g, Thhalv10006649m.g, Thhalv10020761m.g, Thhalv10014872m.g, Thhalv10013772m.g, Thhalv10015174m.g, Thhalv10009452m.g, Thhalv10024500m.g, Thhalv10024694m.g, Thhalv10000740m.g, Thhalv10019961m.g, Thhalv10001551m.g, Thhalv10003303m.g, Thhalv10013216m.g, Thhalv10006742m.g, Thhalv10006770m.g, Thhalv10013555m.g, Thhalv10011447m.g, Thhalv10007829m.g, Thhalv10001467m.g, Thhalv10027899m.g, Thhalv10003529m.g, Thhalv10020196m.g,
Thhalv10020354m.g, Thhalv10007880m.g, Thhalv10021207m.g, Thhalv10002259m.g, Thhalv10019522m.g, Thhalv10017294m.g, Thhalv10009873m.g, Thhalv10009316m.g, Thhalv10019205m.g, Thhalv10011300m.g, Thhalv10012356m.g, Thhalv10012740m.g, Thhalv10012318m.g, Thhalv10021044m.g, Thhalv10023268m.g, Thhalv10007603m.g, Thhalv10005448m.g, Thhalv10026572m.g, Thhalv10025046m.g, Thhalv10009921m.g, Thhalv10012102m.g, Thhalv10007164m.g, Thhalv10027856m.g, Thhalv10000195m.g, Thhalv10027275m.g,
Thhalv10002947m.g, Thhalv10016566m.g, Thhalv10000479m.g, Thhalv10024058m.g, Thhalv10021524m.g, Thhalv10022868m.g, Thhalv10017061m.g, Thhalv10025919m.g, Thhalv10008781m.g, Thhalv10018117m.g, Thhalv10020978m.g, Thhalv10020195m.g, Thhalv10000100m.g, Thhalv10011896m.g, Thhalv10011837m.g, Thhalv10024647m.g, Thhalv10014665m.g, Thhalv10023008m.g, Thhalv10022442m.g, Thhalv10011188m.g, Thhalv10007584m.g, Thhalv10017853m.g, Thhalv10000972m.g, Thhalv10024944m.g, Thhalv10009441m.g,
Thhalv10022777m.g, Thhalv10025275m.g, Thhalv10028317m.g, Thhalv10020106m.g, Thhalv10013432m.g, Thhalv10022466m.g, Thhalv10015116m.g, Thhalv10022872m.g, Thhalv10027140m.g, Thhalv10014121m.g, Thhalv10027500m.g, Thhalv10018029m.g, Thhalv10018062m.g, Thhalv10014688m.g, Thhalv10013876m.g, Thhalv10005717m.g, Thhalv10010177m.g, Thhalv10027964m.g, Thhalv10013452m.g, Thhalv10025890m.g, Thhalv10025782m.g, Thhalv10011369m.g, Thhalv10005037m.g, Thhalv10014912m.g, Thhalv10019851m.g,
Thhalv10009772m.g, Thhalv10000503m.g, Thhalv10026478m.g, Thhalv10011635m.g, Thhalv10010903m.g, Thhalv10009350m.g, Thhalv10019816m.g, Thhalv10018769m.g, Thhalv10026226m.g, Thhalv10005852m.g, Thhalv10023701m.g, Thhalv10006007m.g, Thhalv10027069m.g, Thhalv10004482m.g, Thhalv10006524m.g, Thhalv10008656m.g, Thhalv10013946m.g, Thhalv10019329m.g, Thhalv10019000m.g, Thhalv10025819m.g, Thhalv10028511m.g, Thhalv10001798m.g, Thhalv10024943m.g, Thhalv10005491m.g, Thhalv10017715m.g,
Thhalv10020689m.g, Thhalv10006732m.g, Thhalv10010889m.g, Thhalv10010308m.g, Thhalv10028561m.g, Thhalv10017789m.g, Thhalv10023224m.g, Thhalv10025398m.g, Thhalv10024866m.g, Thhalv10007090m.g, Thhalv10025048m.g, Thhalv10009347m.g, Thhalv10027079m.g, Thhalv10013887m.g, Thhalv10007950m.g, Thhalv10016357m.g, Thhalv10027103m.g, Thhalv10019486m.g, Thhalv10012115m.g, Thhalv10005111m.g, Thhalv10014753m.g, Thhalv10021066m.g, Thhalv10021633m.g, Thhalv10000788m.g, Thhalv10006141m.g,
Thhalv10013805m.g, Thhalv10012979m.g, Thhalv10012767m.g, Thhalv10008639m.g, Thhalv10027646m.g, Thhalv10001070m.g, Thhalv10004371m.g, Thhalv10022771m.g, Thhalv10010591m.g, Thhalv10007330m.g, Thhalv10023754m.g, Thhalv10018837m.g, Thhalv10000848m.g, Thhalv10002687m.g, Thhalv10023228m.g, Thhalv10025816m.g, Thhalv10028356m.g, Thhalv10027659m.g, Thhalv10015491m.g, Thhalv10005231m.g, Thhalv10026051m.g, Thhalv10004394m.g, Thhalv10015140m.g, Thhalv10009321m.g, Thhalv10024119m.g,
Thhalv10002964m.g, Thhalv10025634m.g, Thhalv10010326m.g, Thhalv10013460m.g, Thhalv10002406m.g, Thhalv10004721m.g, Thhalv10005158m.g, Thhalv10001904m.g, Thhalv10021257m.g, Thhalv10008849m.g, Thhalv10027942m.g, Thhalv10008533m.g, Thhalv10012098m.g, Thhalv10010769m.g, Thhalv10016180m.g, Thhalv10026056m.g, Thhalv10015988m.g, Thhalv10001185m.g, Thhalv10004183m.g, Thhalv10005195m.g, Thhalv10027580m.g, Thhalv10013563m.g, Thhalv10014893m.g, Thhalv10006422m.g, Thhalv10028137m.g,
Thhalv10003911m.g, Thhalv10012708m.g, Thhalv10011968m.g, Thhalv10026787m.g, Thhalv10023526m.g, Thhalv10012806m.g, Thhalv10029404m.g, Thhalv10011967m.g, Thhalv10000226m.g, Thhalv10026923m.g, Thhalv10018871m.g, Thhalv10008355m.g, Thhalv10022504m.g, Thhalv10023289m.g, Thhalv10005452m.g, Thhalv10021849m.g, Thhalv10008518m.g, Thhalv10022830m.g, Thhalv10012995m.g, Thhalv10014300m.g, Thhalv10007212m.g, Thhalv10020420m.g, Thhalv10008026m.g, Thhalv10003107m.g, Thhalv10000990m.g,
Thhalv10005845m.g, Thhalv10026969m.g, Thhalv10028042m.g, Thhalv10015197m.g, Thhalv10025609m.g, Thhalv10023263m.g, Thhalv10000091m.g, Thhalv10018462m.g, Thhalv10016607m.g, Thhalv10023338m.g, Thhalv10019034m.g, Thhalv10015276m.g, Thhalv10023557m.g, Thhalv10005128m.g, Thhalv10012984m.g, Thhalv10017594m.g, Thhalv10007398m.g, Thhalv10016241m.g, Thhalv10026211m.g, Thhalv10024639m.g, Thhalv10028601m.g, Thhalv10013982m.g, Thhalv10025993m.g, Thhalv10025900m.g, Thhalv10020369m.g,
Thhalv10010579m.g, Thhalv10026979m.g, Thhalv10016420m.g, Thhalv10000763m.g, Thhalv10020538m.g, Thhalv10002162m.g, Thhalv10013484m.g, Thhalv10020644m.g, Thhalv10019519m.g, Thhalv10001386m.g, Thhalv10017215m.g, Thhalv10026283m.g, Thhalv10004724m.g, Thhalv10010841m.g, Thhalv10017890m.g, Thhalv10000057m.g, Thhalv10021783m.g, Thhalv10022718m.g, Thhalv10026672m.g, Thhalv10014845m.g, Thhalv10021938m.g, Thhalv10024219m.g, Thhalv10012239m.g, Thhalv10014611m.g, Thhalv10020750m.g,
Thhalv10005779m.g, Thhalv10014254m.g, Thhalv10005765m.g, Thhalv10025216m.g, Thhalv10016491m.g, Thhalv10001984m.g, Thhalv10002662m.g, Thhalv10027481m.g, Thhalv10007957m.g, Thhalv10028746m.g, Thhalv10020315m.g, Thhalv10018277m.g, Thhalv10011263m.g, Thhalv10003979m.g, Thhalv10009678m.g, Thhalv10012579m.g, Thhalv10020952m.g, Thhalv10025387m.g, Thhalv10012117m.g, Thhalv10008181m.g, Thhalv10012080m.g, Thhalv10004361m.g, Thhalv10000936m.g, Thhalv10018798m.g, Thhalv10020297m.g,
Thhalv10025304m.g, Thhalv10021527m.g, Thhalv10002019m.g, Thhalv10018961m.g, Thhalv10010334m.g, Thhalv10028417m.g, Thhalv10013523m.g, Thhalv10022417m.g, Thhalv10012626m.g, Thhalv10013455m.g, Thhalv10016575m.g, Thhalv10019556m.g, Thhalv10003693m.g, Thhalv10000007m.g, Thhalv10023867m.g, Thhalv10007371m.g, Thhalv10006365m.g, Thhalv10000868m.g, Thhalv10009283m.g, Thhalv10000165m.g, Thhalv10006982m.g, Thhalv10025543m.g, Thhalv10014119m.g, Thhalv10007411m.g, Thhalv10029135m.g,
Thhalv10020666m.g, Thhalv10026236m.g, Thhalv10001115m.g, Thhalv10019699m.g, Thhalv10013240m.g, Thhalv10019563m.g, Thhalv10020042m.g, Thhalv10023492m.g, Thhalv10015949m.g, Thhalv10006751m.g, Thhalv10011559m.g, Thhalv10002482m.g, Thhalv10011930m.g, Thhalv10029236m.g, Thhalv10007208m.g, Thhalv10005457m.g, Thhalv10025858m.g, Thhalv10022831m.g, Thhalv10025604m.g, Thhalv10015443m.g, Thhalv10017281m.g, Thhalv10008917m.g, Thhalv10016181m.g, Thhalv10021053m.g, Thhalv10001649m.g,
Thhalv10021866m.g, Thhalv10027527m.g, Thhalv10024216m.g, Thhalv10004208m.g, Thhalv10026304m.g, Thhalv10022476m.g, Thhalv10029386m.g, Thhalv10011682m.g, Thhalv10022708m.g, Thhalv10019190m.g, Thhalv10020154m.g, Thhalv10021538m.g, Thhalv10003973m.g, Thhalv10015266m.g, Thhalv10019819m.g, Thhalv10027496m.g, Thhalv10009765m.g, Thhalv10009148m.g, Thhalv10011957m.g, Thhalv10018492m.g, Thhalv10012016m.g, Thhalv10000604m.g, Thhalv10012032m.g, Thhalv10020970m.g, Thhalv10008957m.g,
Thhalv10001957m.g, Thhalv10016193m.g, Thhalv10006848m.g, Thhalv10029396m.g, Thhalv10012184m.g, Thhalv10024090m.g, Thhalv10014380m.g, Thhalv10002827m.g, Thhalv10020755m.g, Thhalv10005707m.g, Thhalv10007670m.g, Thhalv10022789m.g, Thhalv10024342m.g, Thhalv10005089m.g, Thhalv10025582m.g, Thhalv10025157m.g, Thhalv10017158m.g, Thhalv10017346m.g, Thhalv10005016m.g, Thhalv10024759m.g, Thhalv10017529m.g, Thhalv10027368m.g, Thhalv10024148m.g, Thhalv10017720m.g, Thhalv10021412m.g,
Thhalv10002831m.g, Thhalv10008625m.g, Thhalv10027568m.g, Thhalv10011032m.g, Thhalv10011389m.g, Thhalv10016962m.g, Thhalv10002268m.g, Thhalv10012208m.g, Thhalv10001141m.g, Thhalv10015430m.g, Thhalv10003482m.g, Thhalv10004388m.g, Thhalv10013361m.g, Thhalv10021569m.g, Thhalv10015069m.g, Thhalv10014772m.g, Thhalv10014257m.g, Thhalv10017277m.g, Thhalv10017183m.g, Thhalv10002653m.g, Thhalv10002236m.g, Thhalv10004185m.g, Thhalv10025932m.g, Thhalv10023801m.g, Thhalv10026488m.g,
Thhalv10022803m.g, Thhalv10001645m.g, Thhalv10029267m.g, Thhalv10007573m.g, Thhalv10024578m.g, Thhalv10007422m.g, Thhalv10021953m.g, Thhalv10013186m.g, Thhalv10018651m.g, Thhalv10014398m.g, Thhalv10022865m.g, Thhalv10003205m.g, Thhalv10004733m.g, Thhalv10005488m.g, Thhalv10029370m.g, Thhalv10010199m.g, Thhalv10016937m.g, Thhalv10011027m.g, Thhalv10005718m.g, Thhalv10003811m.g, Thhalv10011599m.g, Thhalv10022674m.g, Thhalv10015995m.g, Thhalv10006361m.g, Thhalv10017530m.g,
Thhalv10011299m.g, Thhalv10008479m.g, Thhalv10025086m.g, Thhalv10004280m.g, Thhalv10007687m.g, Thhalv10021033m.g, Thhalv10012233m.g, Thhalv10012930m.g, Thhalv10006634m.g, Thhalv10012255m.g, Thhalv10017403m.g, Thhalv10008850m.g, Thhalv10025727m.g, Thhalv10011805m.g, Thhalv10013640m.g, Thhalv10027771m.g, Thhalv10024180m.g, Thhalv10015271m.g, Thhalv10015553m.g, Thhalv10028656m.g, Thhalv10008601m.g, Thhalv10019928m.g, Thhalv10011430m.g, Thhalv10011436m.g, Thhalv10023316m.g,
Thhalv10023375m.g, Thhalv10007379m.g, Thhalv10025744m.g, Thhalv10000395m.g, Thhalv10027683m.g, Thhalv10006459m.g, Thhalv10022126m.g, Thhalv10019110m.g, Thhalv10012416m.g, Thhalv10001691m.g, Thhalv10001765m.g, Thhalv10015830m.g, Thhalv10025191m.g, Thhalv10021069m.g, Thhalv10025201m.g, Thhalv10029509m.g, Thhalv10006254m.g, Thhalv10011258m.g, Thhalv10012553m.g, Thhalv10021293m.g, Thhalv10016074m.g, Thhalv10021017m.g, Thhalv10009719m.g, Thhalv10018924m.g, Thhalv10020560m.g,
Thhalv10015059m.g, Thhalv10003948m.g, Thhalv10029182m.g, Thhalv10004062m.g, Thhalv10027208m.g, Thhalv10004604m.g, Thhalv10009303m.g, Thhalv10020390m.g, Thhalv10003928m.g, Thhalv10011893m.g, Thhalv10004971m.g, Thhalv10014454m.g, Thhalv10026005m.g, Thhalv10016725m.g, Thhalv10014113m.g, Thhalv10011365m.g, Thhalv10016390m.g, Thhalv10003790m.g, Thhalv10001344m.g, Thhalv10000063m.g, Thhalv10005738m.g, Thhalv10006647m.g, Thhalv10013340m.g, Thhalv10019492m.g, Thhalv10029006m.g,
Thhalv10019187m.g, Thhalv10004767m.g, Thhalv10020210m.g, Thhalv10019347m.g, Thhalv10012624m.g, Thhalv10016457m.g, Thhalv10018056m.g, Thhalv10027910m.g, Thhalv10012182m.g, Thhalv10022734m.g, Thhalv10024623m.g, Thhalv10017193m.g, Thhalv10005261m.g, Thhalv10018537m.g, Thhalv10027393m.g, Thhalv10004656m.g, Thhalv10014086m.g, Thhalv10003580m.g, Thhalv10024476m.g, Thhalv10012568m.g, Thhalv10026694m.g, Thhalv10016162m.g, Thhalv10001203m.g, Thhalv10010366m.g, Thhalv10012951m.g,
Thhalv10014299m.g, Thhalv10003938m.g, Thhalv10019182m.g, Thhalv10018300m.g, Thhalv10005174m.g, Thhalv10012180m.g, Thhalv10003833m.g, Thhalv10028164m.g, Thhalv10018181m.g, Thhalv10014931m.g, Thhalv10020224m.g, Thhalv10025760m.g, Thhalv10028916m.g, Thhalv10026898m.g, Thhalv10025010m.g, Thhalv10019736m.g, Thhalv10009201m.g, Thhalv10018468m.g, Thhalv10006605m.g, Thhalv10019727m.g, Thhalv10007578m.g, Thhalv10001598m.g, Thhalv10019552m.g, Thhalv10015308m.g, Thhalv10025469m.g,
Thhalv10026034m.g, Thhalv10004306m.g, Thhalv10016279m.g, Thhalv10004613m.g, Thhalv10005858m.g, Thhalv10021281m.g, Thhalv10011563m.g, Thhalv10017645m.g, Thhalv10021400m.g, Thhalv10002584m.g, Thhalv10010152m.g, Thhalv10003870m.g, Thhalv10009254m.g, Thhalv10015134m.g, Thhalv10013804m.g, Thhalv10024352m.g, Thhalv10028009m.g, Thhalv10010880m.g, Thhalv10024160m.g, Thhalv10008116m.g, Thhalv10008253m.g, Thhalv10029469m.g, Thhalv10007068m.g, Thhalv10029208m.g, Thhalv10025178m.g,
Thhalv10012459m.g, Thhalv10027654m.g, Thhalv10014892m.g, Thhalv10022347m.g, Thhalv10017042m.g, Thhalv10016681m.g, Thhalv10021423m.g, Thhalv10026546m.g, Thhalv10011810m.g, Thhalv10020731m.g, Thhalv10013213m.g, Thhalv10020270m.g, Thhalv10014904m.g, Thhalv10003968m.g, Thhalv10021936m.g, Thhalv10019379m.g, Thhalv10007343m.g, Thhalv10026172m.g, Thhalv10005060m.g, Thhalv10005530m.g, Thhalv10014788m.g, Thhalv10007824m.g, Thhalv10008986m.g, Thhalv10001290m.g, Thhalv10026874m.g,
Thhalv10021101m.g, Thhalv10021051m.g, Thhalv10008166m.g, Thhalv10015107m.g, Thhalv10021108m.g, Thhalv10017619m.g, Thhalv10005192m.g, Thhalv10029351m.g, Thhalv10026511m.g, Thhalv10004994m.g, Thhalv10009288m.g, Thhalv10005554m.g, Thhalv10017620m.g, Thhalv10014731m.g, Thhalv10003535m.g, Thhalv10019222m.g, Thhalv10001326m.g, Thhalv10008988m.g, Thhalv10013972m.g, Thhalv10015449m.g, Thhalv10020601m.g, Thhalv10014071m.g, Thhalv10004079m.g, Thhalv10009666m.g, Thhalv10021146m.g,
Thhalv10004487m.g, Thhalv10028520m.g, Thhalv10021779m.g, Thhalv10018431m.g, Thhalv10021148m.g, Thhalv10001567m.g, Thhalv10023650m.g, Thhalv10021204m.g, Thhalv10013286m.g, Thhalv10000068m.g, Thhalv10021590m.g, Thhalv10025721m.g, Thhalv10007041m.g, Thhalv10015406m.g, Thhalv10026351m.g, Thhalv10009483m.g, Thhalv10006767m.g, Thhalv10016005m.g, Thhalv10022346m.g, Thhalv10015365m.g, Thhalv10025134m.g, Thhalv10007474m.g, Thhalv10025795m.g, Thhalv10014061m.g, Thhalv10022691m.g,
Thhalv10024237m.g, Thhalv10023463m.g, Thhalv10024978m.g, Thhalv10014571m.g, Thhalv10020820m.g, Thhalv10007731m.g, Thhalv10002661m.g, Thhalv10027078m.g, Thhalv10019573m.g, Thhalv10004450m.g, Thhalv10004262m.g, Thhalv10024543m.g, Thhalv10002349m.g, Thhalv10004508m.g, Thhalv10024252m.g, Thhalv10020553m.g, Thhalv10020050m.g, Thhalv10026248m.g, Thhalv10014059m.g, Thhalv10020346m.g, Thhalv10006620m.g, Thhalv10023742m.g, Thhalv10018700m.g, Thhalv10024567m.g, Thhalv10026901m.g,
Thhalv10004244m.g, Thhalv10022415m.g, Thhalv10027430m.g, Thhalv10022714m.g, Thhalv10026175m.g, Thhalv10001584m.g, Thhalv10006526m.g, Thhalv10028509m.g, Thhalv10016059m.g, Thhalv10023797m.g, Thhalv10003052m.g, Thhalv10012363m.g, Thhalv10020352m.g, Thhalv10021484m.g, Thhalv10019536m.g, Thhalv10020595m.g, Thhalv10026862m.g, Thhalv10018174m.g, Thhalv10007457m.g, Thhalv10023056m.g, Thhalv10002494m.g, Thhalv10026397m.g, Thhalv10016231m.g, Thhalv10000736m.g, Thhalv10019269m.g,
Thhalv10000852m.g, Thhalv10007416m.g, Thhalv10020875m.g, Thhalv10018054m.g, Thhalv10028736m.g, Thhalv10025035m.g, Thhalv10001803m.g, Thhalv10013421m.g, Thhalv10018266m.g, Thhalv10019231m.g, Thhalv10025204m.g, Thhalv10017696m.g, Thhalv10029350m.g, Thhalv10009555m.g, Thhalv10017677m.g, Thhalv10001322m.g, Thhalv10026306m.g, Thhalv10012651m.g, Thhalv10023391m.g, Thhalv10012753m.g, Thhalv10026064m.g, Thhalv10008148m.g, Thhalv10004459m.g, Thhalv10022206m.g, Thhalv10015901m.g,
Thhalv10006333m.g, Thhalv10028295m.g, Thhalv10024445m.g, Thhalv10028497m.g, Thhalv10018339m.g, Thhalv10020884m.g, Thhalv10014333m.g, Thhalv10006509m.g, Thhalv10007139m.g, Thhalv10000268m.g, Thhalv10008113m.g, Thhalv10008683m.g, Thhalv10000362m.g, Thhalv10018724m.g, Thhalv10009402m.g, Thhalv10012961m.g, Thhalv10015519m.g, Thhalv10014613m.g, Thhalv10025801m.g, Thhalv10016221m.g, Thhalv10002052m.g, Thhalv10005568m.g, Thhalv10003900m.g, Thhalv10015544m.g, Thhalv10026957m.g,
Thhalv10022339m.g, Thhalv10027752m.g, Thhalv10004353m.g, Thhalv10011159m.g, Thhalv10023125m.g, Thhalv10028795m.g, Thhalv10007136m.g, Thhalv10010089m.g, Thhalv10000306m.g, Thhalv10010142m.g, Thhalv10004152m.g, Thhalv10013894m.g, Thhalv10028977m.g, Thhalv10012199m.g, Thhalv10003723m.g, Thhalv10024687m.g, Thhalv10017921m.g, Thhalv10015258m.g, Thhalv10025563m.g, Thhalv10008041m.g, Thhalv10029154m.g, Thhalv10001340m.g, Thhalv10004303m.g, Thhalv10028173m.g, Thhalv10005962m.g,
Thhalv10007362m.g, Thhalv10009947m.g, Thhalv10023642m.g, Thhalv10016842m.g, Thhalv10007108m.g, Thhalv10002225m.g, Thhalv10007278m.g, Thhalv10029515m.g, Thhalv10018249m.g, Thhalv10024937m.g, Thhalv10016997m.g, Thhalv10028512m.g, Thhalv10001617m.g, Thhalv10004648m.g, Thhalv10029480m.g, Thhalv10028986m.g, Thhalv10025785m.g, Thhalv10021560m.g, Thhalv10007695m.g, Thhalv10011341m.g, Thhalv10017467m.g, Thhalv10006209m.g, Thhalv10003146m.g, Thhalv10020458m.g, Thhalv10019885m.g,
Thhalv10002483m.g, Thhalv10009104m.g, Thhalv10027291m.g, Thhalv10001693m.g, Thhalv10000159m.g, Thhalv10003711m.g, Thhalv10019575m.g, Thhalv10012900m.g, Thhalv10018212m.g, Thhalv10010349m.g, Thhalv10028731m.g, Thhalv10009057m.g, Thhalv10017372m.g, Thhalv10019832m.g, Thhalv10021014m.g, Thhalv10014781m.g, Thhalv10005574m.g, Thhalv10002456m.g, Thhalv10011235m.g, Thhalv10004181m.g, Thhalv10005744m.g, Thhalv10029305m.g, Thhalv10012011m.g, Thhalv10018374m.g, Thhalv10000976m.g,
Thhalv10026709m.g, Thhalv10028123m.g, Thhalv10018397m.g, Thhalv10018475m.g, Thhalv10020957m.g, Thhalv10008009m.g, Thhalv10013140m.g, Thhalv10017148m.g, Thhalv10005148m.g, Thhalv10011387m.g, Thhalv10022516m.g, Thhalv10014985m.g, Thhalv10019841m.g, Thhalv10010455m.g, Thhalv10024221m.g, Thhalv10022705m.g, Thhalv10006224m.g, Thhalv10000703m.g, Thhalv10004690m.g, Thhalv10012787m.g, Thhalv10000135m.g, Thhalv10002434m.g, Thhalv10021758m.g, Thhalv10020998m.g, Thhalv10002753m.g,
Thhalv10003817m.g, Thhalv10010099m.g, Thhalv10018932m.g, Thhalv10022214m.g, Thhalv10017405m.g, Thhalv10016202m.g, Thhalv10019551m.g, Thhalv10002804m.g, Thhalv10003258m.g, Thhalv10026731m.g, Thhalv10005692m.g, Thhalv10005664m.g, Thhalv10006840m.g, Thhalv10014052m.g, Thhalv10001587m.g, Thhalv10015034m.g, Thhalv10007311m.g, Thhalv10024436m.g, Thhalv10025715m.g, Thhalv10023298m.g, Thhalv10018679m.g, Thhalv10005586m.g, Thhalv10008923m.g, Thhalv10013508m.g, Thhalv10005728m.g,
Thhalv10020090m.g, Thhalv10006957m.g, Thhalv10011622m.g, Thhalv10026757m.g, Thhalv10008582m.g, Thhalv10005275m.g, Thhalv10003759m.g, Thhalv10003950m.g, Thhalv10019100m.g, Thhalv10009219m.g, Thhalv10003373m.g, Thhalv10021774m.g, Thhalv10025463m.g, Thhalv10001786m.g, Thhalv10000350m.g, Thhalv10004892m.g, Thhalv10002523m.g, Thhalv10013744m.g, Thhalv10029420m.g, Thhalv10021023m.g, Thhalv10009162m.g, Thhalv10005930m.g, Thhalv10010544m.g, Thhalv10011835m.g, Thhalv10026152m.g,
Thhalv10027728m.g, Thhalv10020055m.g, Thhalv10000734m.g, Thhalv10021559m.g, Thhalv10027961m.g, Thhalv10020081m.g, Thhalv10028930m.g, Thhalv10024544m.g, Thhalv10016214m.g, Thhalv10028974m.g, Thhalv10013500m.g, Thhalv10018145m.g, Thhalv10001737m.g, Thhalv10028471m.g, Thhalv10021658m.g, Thhalv10015733m.g, Thhalv10026045m.g, Thhalv10003594m.g, Thhalv10004373m.g, Thhalv10011103m.g, Thhalv10025497m.g, Thhalv10008299m.g, Thhalv10005447m.g, Thhalv10018407m.g, Thhalv10001705m.g,
Thhalv10024374m.g, Thhalv10022717m.g, Thhalv10015017m.g, Thhalv10018794m.g, Thhalv10021002m.g, Thhalv10017181m.g, Thhalv10022228m.g, Thhalv10009247m.g, Thhalv10018796m.g, Thhalv10010440m.g, Thhalv10002986m.g, Thhalv10013899m.g, Thhalv10014084m.g, Thhalv10025504m.g, Thhalv10016258m.g, Thhalv10020686m.g, Thhalv10010580m.g, Thhalv10023288m.g, Thhalv10015935m.g, Thhalv10028308m.g, Thhalv10021088m.g, Thhalv10007049m.g, Thhalv10008194m.g, Thhalv10000251m.g, Thhalv10009893m.g,
Thhalv10017283m.g, Thhalv10018308m.g, Thhalv10028049m.g, Thhalv10022257m.g, Thhalv10012148m.g, Thhalv10005694m.g, Thhalv10013479m.g, Thhalv10021197m.g, Thhalv10019978m.g, Thhalv10005383m.g, Thhalv10016840m.g, Thhalv10020368m.g, Thhalv10026026m.g, Thhalv10017652m.g, Thhalv10005867m.g, Thhalv10010926m.g, Thhalv10010473m.g, Thhalv10029266m.g, Thhalv10022628m.g, Thhalv10015326m.g, Thhalv10007938m.g, Thhalv10020061m.g, Thhalv10028176m.g, Thhalv10005590m.g, Thhalv10024165m.g,
Thhalv10027158m.g, Thhalv10027691m.g, Thhalv10010009m.g, Thhalv10024718m.g, Thhalv10008156m.g, Thhalv10017869m.g, Thhalv10016882m.g, Thhalv10002500m.g, Thhalv10012365m.g, Thhalv10003453m.g, Thhalv10021132m.g, Thhalv10001577m.g, Thhalv10019686m.g, Thhalv10018613m.g, Thhalv10016763m.g, Thhalv10020593m.g, Thhalv10029291m.g, Thhalv10022318m.g, Thhalv10023505m.g, Thhalv10022398m.g, Thhalv10016305m.g, Thhalv10021701m.g, Thhalv10011922m.g, Thhalv10015714m.g, Thhalv10027034m.g,
Thhalv10026556m.g, Thhalv10016374m.g, Thhalv10025137m.g, Thhalv10027349m.g, Thhalv10019685m.g, Thhalv10016483m.g, Thhalv10004070m.g, Thhalv10002111m.g, Thhalv10019487m.g, Thhalv10009232m.g, Thhalv10000996m.g, Thhalv10009900m.g, Thhalv10027929m.g, Thhalv10012074m.g, Thhalv10006038m.g, Thhalv10018546m.g, Thhalv10003769m.g, Thhalv10009618m.g, Thhalv10003353m.g, Thhalv10007096m.g, Thhalv10006056m.g, Thhalv10005860m.g, Thhalv10011638m.g, Thhalv10023655m.g, Thhalv10000255m.g,
Thhalv10013964m.g, Thhalv10026154m.g, Thhalv10012327m.g, Thhalv10005912m.g, Thhalv10012808m.g, Thhalv10007908m.g, Thhalv10014763m.g, Thhalv10018554m.g, Thhalv10020842m.g, Thhalv10002783m.g, Thhalv10008363m.g, Thhalv10011075m.g, Thhalv10017975m.g, Thhalv10022678m.g, Thhalv10012996m.g, Thhalv10002414m.g, Thhalv10016318m.g, Thhalv10006870m.g, Thhalv10004421m.g, Thhalv10022248m.g, Thhalv10028882m.g, Thhalv10014885m.g, Thhalv10024299m.g, Thhalv10008812m.g, Thhalv10020942m.g,
Thhalv10009586m.g, Thhalv10013827m.g, Thhalv10022427m.g, Thhalv10018514m.g, Thhalv10023474m.g, Thhalv10025966m.g, Thhalv10014837m.g, Thhalv10003924m.g, Thhalv10022368m.g, Thhalv10000029m.g, Thhalv10001371m.g, Thhalv10009637m.g, Thhalv10026849m.g, Thhalv10013153m.g, Thhalv10005766m.g, Thhalv10028677m.g, Thhalv10020797m.g, Thhalv10006997m.g, Thhalv10017849m.g, Thhalv10016593m.g, Thhalv10001373m.g, Thhalv10003863m.g, Thhalv10004316m.g, Thhalv10015596m.g, Thhalv10000481m.g,
Thhalv10004935m.g, Thhalv10022918m.g, Thhalv10013737m.g, Thhalv10021821m.g, Thhalv10022289m.g, Thhalv10017274m.g, Thhalv10027488m.g, Thhalv10015001m.g, Thhalv10025596m.g, Thhalv10022798m.g, Thhalv10023175m.g, Thhalv10025883m.g, Thhalv10002006m.g, Thhalv10008344m.g, Thhalv10008420m.g, Thhalv10013605m.g, Thhalv10000277m.g, Thhalv10019825m.g, Thhalv10026168m.g, Thhalv10018874m.g, Thhalv10001074m.g, Thhalv10003978m.g, Thhalv10004793m.g, Thhalv10029093m.g, Thhalv10015630m.g,
Thhalv10004347m.g, Thhalv10010412m.g, Thhalv10008465m.g, Thhalv10028879m.g, Thhalv10016965m.g, Thhalv10006233m.g, Thhalv10021123m.g, Thhalv10027704m.g, Thhalv10007485m.g, Thhalv10023875m.g, Thhalv10000030m.g, Thhalv10025690m.g, Thhalv10000988m.g, Thhalv10003302m.g, Thhalv10028793m.g, Thhalv10024914m.g, Thhalv10007945m.g, Thhalv10018642m.g, Thhalv10029307m.g, Thhalv10006696m.g, Thhalv10014149m.g, Thhalv10009325m.g, Thhalv10021176m.g, Thhalv10009031m.g, Thhalv10026020m.g,
Thhalv10017534m.g, Thhalv10011414m.g, Thhalv10008015m.g, Thhalv10008828m.g, Thhalv10001596m.g, Thhalv10000929m.g, Thhalv10013689m.g, Thhalv10003210m.g, Thhalv10003019m.g, Thhalv10007013m.g, Thhalv10011039m.g, Thhalv10007715m.g, Thhalv10017055m.g, Thhalv10023594m.g, Thhalv10006156m.g, Thhalv10008673m.g, Thhalv10015474m.g, Thhalv10021301m.g, Thhalv10006836m.g, Thhalv10019999m.g, Thhalv10003564m.g, Thhalv10007198m.g, Thhalv10026937m.g, Thhalv10016696m.g, Thhalv10000161m.g,
Thhalv10024233m.g, Thhalv10009039m.g, Thhalv10019982m.g, Thhalv10020621m.g, Thhalv10024169m.g, Thhalv10008722m.g, Thhalv10003751m.g, Thhalv10024677m.g, Thhalv10024699m.g, Thhalv10022917m.g, Thhalv10013163m.g, Thhalv10016272m.g, Thhalv10004228m.g, Thhalv10028031m.g, Thhalv10020399m.g, Thhalv10019328m.g, Thhalv10006878m.g, Thhalv10029002m.g, Thhalv10028222m.g, Thhalv10015636m.g, Thhalv10019964m.g, Thhalv10019838m.g, Thhalv10017658m.g, Thhalv10020585m.g, Thhalv10022337m.g,
Thhalv10016395m.g, Thhalv10009915m.g, Thhalv10025784m.g, Thhalv10011965m.g, Thhalv10001805m.g, Thhalv10003358m.g, Thhalv10027762m.g, Thhalv10020273m.g, Thhalv10024524m.g, Thhalv10012384m.g, Thhalv10020982m.g, Thhalv10014744m.g, Thhalv10020567m.g, Thhalv10008749m.g, Thhalv10017118m.g, Thhalv10019449m.g, Thhalv10025423m.g, Thhalv10016913m.g, Thhalv10018834m.g, Thhalv10025205m.g, Thhalv10015193m.g, Thhalv10019701m.g, Thhalv10027589m.g, Thhalv10021455m.g, Thhalv10008755m.g,
Thhalv10006399m.g, Thhalv10018847m.g, Thhalv10004709m.g, Thhalv10023300m.g, Thhalv10021726m.g, Thhalv10023034m.g, Thhalv10025674m.g, Thhalv10024996m.g, Thhalv10021598m.g, Thhalv10022176m.g, Thhalv10019250m.g, Thhalv10014122m.g, Thhalv10019357m.g, Thhalv10009353m.g, Thhalv10003040m.g, Thhalv10024800m.g, Thhalv10020963m.g, Thhalv10025424m.g, Thhalv10021762m.g, Thhalv10020972m.g, Thhalv10011296m.g, Thhalv10009740m.g, Thhalv10027436m.g, Thhalv10000692m.g, Thhalv10028872m.g,
Thhalv10024638m.g, Thhalv10025290m.g, Thhalv10023574m.g, Thhalv10015682m.g, Thhalv10018800m.g, Thhalv10010027m.g, Thhalv10006368m.g, Thhalv10025906m.g, Thhalv10014005m.g, Thhalv10026321m.g, Thhalv10007326m.g, Thhalv10002360m.g, Thhalv10027898m.g, Thhalv10015070m.g, Thhalv10027689m.g, Thhalv10019213m.g, Thhalv10021030m.g, Thhalv10021322m.g, Thhalv10010256m.g, Thhalv10015685m.g, Thhalv10007902m.g, Thhalv10007838m.g, Thhalv10020859m.g, Thhalv10002044m.g, Thhalv10002141m.g,
Thhalv10024696m.g, Thhalv10023782m.g, Thhalv10012715m.g, Thhalv10018037m.g, Thhalv10024093m.g, Thhalv10012343m.g, Thhalv10002844m.g, Thhalv10000786m.g, Thhalv10027618m.g, Thhalv10025865m.g, Thhalv10000592m.g, Thhalv10008860m.g, Thhalv10006282m.g, Thhalv10002659m.g, Thhalv10013195m.g, Thhalv10025736m.g, Thhalv10026992m.g, Thhalv10021191m.g, Thhalv10014154m.g, Thhalv10006877m.g, Thhalv10025165m.g, Thhalv10009417m.g, Thhalv10027244m.g, Thhalv10024661m.g, Thhalv10003177m.g,
Thhalv10012176m.g, Thhalv10028161m.g, Thhalv10018400m.g, Thhalv10005618m.g, Thhalv10016914m.g, Thhalv10021788m.g, Thhalv10024292m.g, Thhalv10020189m.g, Thhalv10022151m.g, Thhalv10010160m.g, Thhalv10010047m.g, Thhalv10025998m.g, Thhalv10001891m.g, Thhalv10019027m.g, Thhalv10008829m.g, Thhalv10005103m.g, Thhalv10014957m.g, Thhalv10006164m.g, Thhalv10010711m.g, Thhalv10021458m.g, Thhalv10004545m.g, Thhalv10017817m.g, Thhalv10018177m.g, Thhalv10024916m.g, Thhalv10010679m.g,
Thhalv10023018m.g, Thhalv10002046m.g, Thhalv10017276m.g, Thhalv10010754m.g, Thhalv10014990m.g, Thhalv10027698m.g, Thhalv10025703m.g, Thhalv10004234m.g, Thhalv10017095m.g, Thhalv10003971m.g, Thhalv10015455m.g, Thhalv10005848m.g, Thhalv10011043m.g, Thhalv10004245m.g, Thhalv10008308m.g, Thhalv10028499m.g, Thhalv10001133m.g, Thhalv10012491m.g, Thhalv10005122m.g, Thhalv10018835m.g, Thhalv10018283m.g, Thhalv10028335m.g, Thhalv10021690m.g, Thhalv10022058m.g, Thhalv10004607m.g,
Thhalv10024379m.g, Thhalv10020384m.g, Thhalv10029393m.g, Thhalv10020547m.g, Thhalv10010408m.g, Thhalv10015535m.g, Thhalv10016982m.g, Thhalv10010397m.g, Thhalv10021237m.g, Thhalv10007073m.g, Thhalv10005795m.g, Thhalv10000186m.g, Thhalv10012423m.g, Thhalv10001708m.g, Thhalv10020542m.g, Thhalv10021483m.g, Thhalv10016712m.g, Thhalv10001278m.g, Thhalv10016130m.g, Thhalv10005177m.g, Thhalv10023995m.g, Thhalv10017258m.g, Thhalv10003919m.g, Thhalv10001558m.g, Thhalv10015185m.g

Regulon: Thhalv10001632m.g targets
